Organism: Dentipellis fragilis. Proteins placed by automatic annotation (unreviewed entries).

Member: 3-hydroxyisobutyrate dehydrogenase (EC 1.1.1.31). Genes: EVG20_g2475 (A0A4Y9Z9N2)
  3-hydroxy-2-methylpropanoate + NAD(+) = 2-methyl-3-oxopropanoate + NADH + H(+) [RHEA:17681]

Pathway: L-valine degradation (amino-acid degradation) in Dentipellis fragilis.
